4-amino-4-deoxy-alpha-L-arabinose undecaprenyl phosphate biosynthesis in Serratia odorifera DSM 4582

Class: Glycolipid biosynthesis. Proteins placed by automatic annotation (unreviewed entries).

Sub-pathway: 4-amino-4-deoxy-alpha-L-arabinose undecaprenyl phosphate from UDP-4-deoxy-4-formamido-beta-L-arabinose and undecaprenyl phosphate
Step 1 of 2: undecaprenyl-phosphate 4-deoxy-4-formamido-L-arabinose transferase (EC 2.4.2.53). Genes: arnC (HMPREF0758_3971, D4E721)
  UDP-4-deoxy-4-formamido-beta-L-arabinose + di-trans,octa-cis-undecaprenyl phosphate = 4-deoxy-4-formamido-alpha-L-arabinopyranosyl di-trans,octa-cis-undecaprenyl phosphate + UDP [RHEA:27722]
Step 2 of 2: 4-deoxy-4-formamido-L-arabinose-phosphoundecaprenol deformylase (EC 3.5.1.n3). Genes: pbgP (HMPREF0758_3968, D4E718)
  4-deoxy-4-formamido-alpha-L-arabinopyranosyl di-trans,octa-cis-undecaprenyl phosphate + H2O = 4-amino-4-deoxy-alpha-L-arabinopyranosyl di-trans,octa-cis-undecaprenyl phosphate + formate [RHEA:27734]
